dTMP de novo biosynthesis (mitochondrial) in Pylaiella littoralis
Subsystem of 16bestgem Pylaiella littoralis, a genome-scale metabolic model of Pylaiella littoralis. It holds 3 reactions and 13 genes.

reaction | equation | compartment | EC | gene rule | PMID
5,6,7,8-Tetrahydrofolate:NADP+ oxidoreductase | a 7,8-dihydrofolate + NADPH + H+ → a tetrahydrofolate + NADP+ | cytosol | - | (P_littoralis_Contig4_220_5) or (P_littoralis_Contig538_10_1 and P_littoralis_Contig538_14_3) or (P_littoralis_Contig142_80_1) or (P_littoralis_Contig17_193_1) or (P_littoralis_Contig93_27_1) | -
5,10-Methylenetetrahydrofolate:glycine hydroxymethyltransferase | L-serine + a tetrahydrofolate ⇌ glycine + a 5,10-methylenetetrahydrofolate + H2O | cytosol | - | (P_littoralis_Contig352_1_1) or (P_littoralis_Contig62_88_1) or (P_littoralis_Contig688_19_2) | -
5,10-Methylenetetrahydrofolate:dUMP C-methyltransferase | a 5,10-methylenetetrahydrofolate + dUMP → dTMP + a 7,8-dihydrofolate | cytosol | - | (P_littoralis_Contig4_220_5) or (P_littoralis_Contig1027_3_2) or (P_littoralis_Contig142_80_1) or (P_littoralis_Contig490_31_1) or (P_littoralis_Contig92_77_2) or (P_littoralis_Contig771_18_2) | -